L-tyrosine biosynthesis in Saccharomyces pastorianus

Class: Amino-acid biosynthesis. Proteins placed by automatic annotation (unreviewed entries).

Sub-pathway: (4-hydroxyphenyl)pyruvate from prephenate (NADP(+) route)
Step 1 of 1: prephenate dehydrogenase (NADP(+)) (EC 1.3.1.13). Genes: TYR1_1 (GRS66_000367, A0A6C1DPR2), TYR1_2 (GRS66_006842, A0A6C1E5X0)
  prephenate + NADP(+) = 3-(4-hydroxyphenyl)pyruvate + CO2 + NADPH [RHEA:21640]
